# Folate biosynthesis - Paraburkholderia tropica
KEGG pathway ptro00790
Organism: Paraburkholderia tropica (Prokaryotes > Bacteria > Betaproteobacteria > Paraburkholderia)
Projected from a reference pathway through KEGG orthologs, so not all of it need apply to this organism.
Class: Metabolism > Metabolism of cofactors and vitamins

## Tetrahydrofolate biosynthesis, GTP => THF (module M00126, complete in this genome)
(1) GTP => Formamidopyrimidine nucleoside triphosphate. GTP + H2O <=> Formamidopyrimidine nucleoside triphosphate (R00428, EC 3.5.4.16). Catalysed by GTP cyclohydrolase IA: folE (G5S35_16305); GTP cyclohydrolase IB: G5S35_22550.
(2) Formamidopyrimidine nucleoside triphosphate => 2,5-Diaminopyrimidine nucleoside triphosphate. Formamidopyrimidine nucleoside triphosphate + H2O <=> 2,5-Diaminopyrimidine nucleoside triphosphate + Formate (R05046, EC 3.5.4.16). Catalysed by GTP cyclohydrolase IA: folE; GTP cyclohydrolase IB: G5S35_22550.
(3) 2,5-Diaminopyrimidine nucleoside triphosphate <=> 2,5-Diamino-6-(5'-triphosphoryl-3',4'-trihydroxy-2'-oxopentyl)-amino-4-oxopyrimidine (R05048, EC 3.5.4.16). Catalysed by GTP cyclohydrolase IA: folE; GTP cyclohydrolase IB: G5S35_22550.
(4) 2,5-Diamino-6-(5'-triphosphoryl-3',4'-trihydroxy-2'-oxopentyl)-amino-4-oxopyrimidine => 7,8-Dihydroneopterin 3'-triphosphate. 7,8-Dihydroneopterin 3'-triphosphate + H2O <=> 2,5-Diamino-6-(5'-triphosphoryl-3',4'-trihydroxy-2'-oxopentyl)-amino-4-oxopyrimidine (R04639, EC 3.5.4.16). Catalysed by GTP cyclohydrolase IA: folE; GTP cyclohydrolase IB: G5S35_22550.
(5) 7,8-Dihydroneopterin 3'-triphosphate => Dihydroneopterin phosphate. 7,8-Dihydroneopterin 3'-triphosphate + H2O <=> Dihydroneopterin phosphate + Diphosphate (R04638, EC 3.6.1.67). Catalysed by dihydroneopterin triphosphate diphosphatase: nudB (G5S35_12280).
(6) Dihydroneopterin phosphate => 7,8-Dihydroneopterin. Reaction R04621. No gene is listed for this step.
(7) 7,8-Dihydroneopterin => 6-(Hydroxymethyl)-7,8-dihydropterin. 7,8-Dihydroneopterin <=> Glycolaldehyde + 6-(Hydroxymethyl)-7,8-dihydropterin (R03504, EC 4.1.2.25). Catalysed by 7,8-dihydroneopterin aldolase/epimerase/oxygenase: G5S35_13715, G5S35_22650.
(8) 6-(Hydroxymethyl)-7,8-dihydropterin => 6-Hydroxymethyl-7,8-dihydropterin diphosphate. ATP + 6-(Hydroxymethyl)-7,8-dihydropterin <=> AMP + 6-Hydroxymethyl-7,8-dihydropterin diphosphate (R03503, EC 2.7.6.3). Catalysed by 2-amino-4-hydroxy-6-hydroxymethyldihydropteridine diphosphokinase: folK (G5S35_02480).
(9) From the product of step 7: 6-(Hydroxymethyl)-7,8-dihydropterin => Dihydropteroate. 6-(Hydroxymethyl)-7,8-dihydropterin + 4-Aminobenzoate <=> Dihydropteroate + H2O (R03066, EC 2.5.1.15). Catalysed by dihydropteroate synthase: folP (G5S35_09740).
(10) From the product of step 8: 6-Hydroxymethyl-7,8-dihydropterin diphosphate => Dihydropteroate. 6-Hydroxymethyl-7,8-dihydropterin diphosphate + 4-Aminobenzoate <=> Diphosphate + Dihydropteroate (R03067, EC 2.5.1.15). Catalysed by dihydropteroate synthase: folP.
(11) Dihydropteroate => Dihydrofolate. ATP + Dihydropteroate + L-Glutamate <=> ADP + Orthophosphate + Dihydrofolate (R02237, EC 6.3.2.12, 6.3.2.17). Catalysed by dihydrofolate synthase / folylpolyglutamate synthase: folC (G5S35_22095).
(12) Dihydrofolate <=> Tetrahydrofolate. Tetrahydrofolate + NAD+ <=> Dihydrofolate + NADH + H+ (R00936, EC 1.5.1.3). Catalysed by dihydrofolate reductase: G5S35_10265. Alternatively: Tetrahydrofolate + NADP+ <=> Dihydrofolate + NADPH + H+ (R00939, EC 1.5.1.3). Catalysed by dihydrofolate reductase: G5S35_10265.

## PreQ1 biosynthesis, GTP => 7-Aminomethyl-7-deazaguanine (module M00988, complete in this genome)
(1) GTP => Formamidopyrimidine nucleoside triphosphate. Reaction R00428 (folE, G5S35_22550), as in step 1 of module M00126.
(2) Formamidopyrimidine nucleoside triphosphate => 2,5-Diaminopyrimidine nucleoside triphosphate. Reaction R05046 (folE, G5S35_22550), as in step 2 of module M00126.
(3) 2,5-Diaminopyrimidine nucleoside triphosphate => 2,5-Diamino-6-(5'-triphosphoryl-3',4'-trihydroxy-2'-oxopentyl)-amino-4-oxopyrimidine. Reaction R05048 (folE, G5S35_22550), as in step 3 of module M00126.
(4) 2,5-Diamino-6-(5'-triphosphoryl-3',4'-trihydroxy-2'-oxopentyl)-amino-4-oxopyrimidine => 7,8-Dihydroneopterin 3'-triphosphate. Reaction R04639 (folE, G5S35_22550), as in step 4 of module M00126.
(5) 7,8-Dihydroneopterin 3'-triphosphate => 6-Carboxy-5,6,7,8-tetrahydropterin. 7,8-Dihydroneopterin 3'-triphosphate + H2O <=> 6-Carboxy-5,6,7,8-tetrahydropterin + Acetaldehyde + Triphosphate (R09959, EC 4.1.2.50). Catalysed by 6-pyruvoyltetrahydropterin/6-carboxytetrahydropterin synthase: queD (G5S35_00180).
(6) 6-Carboxy-5,6,7,8-tetrahydropterin => 7-Carboxy-7-carbaguanine. 6-Carboxy-5,6,7,8-tetrahydropterin <=> 7-Carboxy-7-carbaguanine + Ammonia (R10002, EC 4.3.99.3). Catalysed by 7-carboxy-7-deazaguanine synthase: queE (G5S35_00175).
(7) 7-Carboxy-7-carbaguanine => 7-Cyano-7-carbaguanine. 2 ATP + Ammonia + 7-Carboxy-7-carbaguanine <=> 2 AMP + 2 Diphosphate + 7-Cyano-7-carbaguanine (R09978, EC 6.3.4.20). Catalysed by 7-cyano-7-deazaguanine synthase: queC (G5S35_00170).
(8) 7-Cyano-7-carbaguanine => 7-Aminomethyl-7-carbaguanine. 7-Aminomethyl-7-carbaguanine + 2 NADP+ <=> 7-Cyano-7-carbaguanine + 2 NADPH + 2 H+ (R07605, EC 1.7.1.13). Catalysed by 7-cyano-7-deazaguanine reductase: queF (G5S35_12350).

## Molybdenum cofactor biosynthesis, GTP => molybdenum cofactor (module M00880, partly present)
(1) GTP => (8S)-3',8-Cyclo-7,8-dihydroguanosine 5'-triphosphate. GTP + S-Adenosyl-L-methionine + Reduced acceptor <=> (8S)-3',8-Cyclo-7,8-dihydroguanosine 5'-triphosphate + 5'-Deoxyadenosine + L-Methionine + Acceptor (R09394, EC 4.1.99.22). Catalysed by GTP 3',8-cyclase: moaA (G5S35_10055), moaA (G5S35_24580).
(2) (8S)-3',8-Cyclo-7,8-dihydroguanosine 5'-triphosphate => Precursor Z. Reaction R11372. No gene is listed for this step.
(3) Precursor Z => Molybdopterin. Precursor Z + 2 Thiocarboxy-[sulfur-carrier protein] <=> Molybdopterin + 2 Sulfur-carrier protein (R09395, EC 2.8.1.12). Catalysed by molybdopterin synthase catalytic subunit: G5S35_07825, G5S35_24585.
(4) Molybdopterin => Adenylated molybdopterin. ATP + Molybdopterin <=> Diphosphate + Adenylated molybdopterin (R09726, EC 2.7.7.75). Catalysed by molybdopterin adenylyltransferase: mog (G5S35_10280).
(5) Adenylated molybdopterin => Molybdoenzyme molybdenum cofactor. Adenylated molybdopterin + Molybdate <=> Molybdoenzyme molybdenum cofactor + AMP + H2O (R09735, EC 2.10.1.1). Catalysed by molybdopterin molybdotransferase: G5S35_07835, G5S35_10065.

## Further reactions
  GTP => 2,5-Diamino-6-(5-phospho-D-ribosylamino)pyrimidin-4(3H)-one. GTP + 4 H2O <=> Formate + 2,5-Diamino-6-(5-phospho-D-ribosylamino)pyrimidin-4(3H)-one + 2 Orthophosphate (R00425, EC 3.5.4.25). Catalysed by GTP cyclohydrolase II: ribA (G5S35_18610); 3,4-dihydroxy 2-butanone 4-phosphate synthase / GTP cyclohydrolase II: ribB (G5S35_10995).
  7,8-Dihydroneopterin 3'-triphosphate => 6-Pyruvoyltetrahydropterin. 7,8-Dihydroneopterin 3'-triphosphate <=> 6-Pyruvoyltetrahydropterin + Triphosphate (R04286, EC 4.2.3.12). Catalysed by 6-pyruvoyltetrahydropterin/6-carboxytetrahydropterin synthase: queD.
  7,8-Dihydroneopterin => 7,8-Dihydroxanthopterin. 7,8-Dihydroneopterin + Oxygen <=> 7,8-Dihydroxanthopterin + Formate + Glycolaldehyde (R11037, EC 1.13.11.81). Catalysed by 7,8-dihydroneopterin aldolase/epimerase/oxygenase: G5S35_13715, G5S35_22650.
  7,8-Dihydroneopterin <=> 7,8-Dihydromonapterin (R11073, EC 5.1.99.8). Catalysed by 7,8-dihydroneopterin aldolase/epimerase/oxygenase: G5S35_13715, G5S35_22650.
  Dihydrofolate <=> Folate. Dihydrofolate + NAD+ <=> Folate + NADH + H+ (R02235, EC 1.5.1.3). Catalysed by dihydrofolate reductase: G5S35_10265.
  Folate => Tetrahydrofolate. Tetrahydrofolate + 2 NAD+ <=> Folate + 2 NADH + 2 H+ (R00937, EC 1.5.1.3). Catalysed by dihydrofolate reductase: G5S35_10265.
  Tetrahydrofolate <=> THF-L-glutamate. ATP + Tetrahydrofolate + L-Glutamate <=> ADP + Orthophosphate + THF-L-glutamate (R00942, EC 6.3.2.17). Catalysed by dihydrofolate synthase / folylpolyglutamate synthase: folC.
  Folate => Tetrahydrofolate. Tetrahydrofolate + 2 NADP+ <=> Folate + 2 NADPH + 2 H+ (R00940, EC 1.5.1.3). Catalysed by dihydrofolate reductase: G5S35_10265.
  Dihydrofolate <=> Folate. Dihydrofolate + NADP+ <=> Folate + NADPH + H+ (R02236, EC 1.5.1.3). Catalysed by dihydrofolate reductase: G5S35_10265.
  Tetrahydrobiopterin => 4a-Hydroxytetrahydrobiopterin. L-Phenylalanine + Tetrahydrobiopterin + Oxygen <=> L-Tyrosine + 4a-Hydroxytetrahydrobiopterin (R07211, EC 1.14.16.1). Catalysed by phenylalanine-4-hydroxylase: G5S35_14545.
  4a-Hydroxytetrahydrobiopterin => Dihydrobiopterin. 4a-Hydroxytetrahydrobiopterin <=> Dihydrobiopterin + H2O (R04734, EC 4.2.1.96). Catalysed by 4a-hydroxytetrahydrobiopterin dehydratase: G5S35_14550.
  7,8-Dihydrobiopterin => Tetrahydrobiopterin. Tetrahydrobiopterin + NADP+ <=> 7,8-Dihydrobiopterin + NADPH + H+ (R11765, EC 1.5.1.3). Catalysed by dihydrofolate reductase: G5S35_10265.
  Molybdoenzyme molybdenum cofactor => Guanylyl molybdenum cofactor. Molybdoenzyme molybdenum cofactor + GTP <=> Guanylyl molybdenum cofactor + Diphosphate (R11581, EC 2.7.7.77). Catalysed by molybdenum cofactor guanylyltransferase: mobA (G5S35_10060).
  Molybdoenzyme molybdenum cofactor => Cytidylyl molybdenum cofactor. Molybdoenzyme molybdenum cofactor + CTP <=> Cytidylyl molybdenum cofactor + Diphosphate (R11582, EC 2.7.7.76). Catalysed by molybdenum cofactor cytidylyltransferase: G5S35_19375.
  Chorismate => 4-Amino-4-deoxychorismate. Chorismate + L-Glutamine <=> 4-Amino-4-deoxychorismate + L-Glutamate (R01716, EC 2.6.1.85). Catalysed by para-aminobenzoate synthetase / 4-amino-4-deoxychorismate lyase: pabB (G5S35_02460).
  4-Amino-4-deoxychorismate => 4-Aminobenzoate. 4-Amino-4-deoxychorismate <=> 4-Aminobenzoate + Pyruvate (R05553, EC 4.1.3.38). Catalysed by para-aminobenzoate synthetase / 4-amino-4-deoxychorismate lyase: pabB.
  THF-polyglutamate <=> THF-polyglutamate. ATP + THF-polyglutamate(n) + L-Glutamate <=> ADP + Orthophosphate + THF-polyglutamate(n+1) (R04241, EC 6.3.2.17). Catalysed by dihydrofolate synthase / folylpolyglutamate synthase: folC.

## Compounds on the reference map, across all species
GTP; Tetrahydrofolate; 5-Phospho-alpha-D-ribose 1-diphosphate; 4-Hydroxybenzoate; Chorismate; Glycolaldehyde; Dihydrobiopterin; Tetrahydrobiopterin; Dihydrofolate; Folate; 4-Aminobenzoate; Sepiapterin; Dihydropteroate; 5,6,7,8-Tetrahydromethanopterin; 6-(Hydroxymethyl)-7,8-dihydropterin; 2,5-Diamino-6-(5-phospho-D-ribosylamino)pyrimidin-4(3H)-one; Pyrimidodiazepine; 7,8-Dihydrobiopterin; THF-polyglutamate; 6-Pyruvoyltetrahydropterin; 6-Lactoyl-5,6,7,8-tetrahydropterin; 6-Hydroxymethyl-7,8-dihydropterin diphosphate; 7,8-Dihydroneopterin; 7,8-Dihydroneopterin 3'-triphosphate; Formamidopyrimidine nucleoside triphosphate; 2,5-Diaminopyrimidine nucleoside triphosphate; Molybdopterin; Dihydroneopterin phosphate; Neopterin; 7,8-Dihydromethanopterin; 2,5-Diamino-6-(5'-triphosphoryl-3',4'-trihydroxy-2'-oxopentyl)-amino-4-oxopyrimidine; Biopterin; THF-L-glutamate; 4-Amino-4-deoxychorismate; 4a-Hydroxytetrahydrobiopterin; 7-Cyano-7-carbaguanine; 7-Aminomethyl-7-carbaguanine; Molybdoenzyme molybdenum cofactor; Precursor Z; Tetrahydrosarcinapterin; Adenylated molybdopterin; Guanylyl molybdenum cofactor; 6-Carboxy-5,6,7,8-tetrahydropterin; 7-Carboxy-7-carbaguanine; L-threo-Tetrahydrobiopterin; 4-(beta-D-Ribofuranosyl)aniline 5'-phosphate; N-[(7,8-Dihydropterin-6-yl)methyl]-4-(beta-D-ribofuranosyl)aniline 5'-phosphate; 7,8-Dihydroneopterin 2'-phosphate; 7,8-Dihydroneopterin 2',3'-cyclic phosphate; 5,6,7,8-Tetrahydromonapterin; 7,8-Dihydromonapterin; 7,8-Dihydroxanthopterin; 7,8-Dihydromonapterin 3'-triphosphate; 4-(beta-D-Ribofuranosyl)phenol 5'-phosphate; (8S)-3',8-Cyclo-7,8-dihydroguanosine 5'-triphosphate; Cytidylyl molybdenum cofactor; Thio-molybdenum cofactor; 6-(1'-Hydroxy-2'-oxopropyl)-tetrahydropterin

## Modules complete in this genome
  Tetrahydrofolate biosynthesis, GTP => THF (M00126)
  PreQ1 biosynthesis, GTP => 7-Aminomethyl-7-deazaguanine (M00988)

## Related pathways
  Purine metabolism; Benzoate degradation; Phenylalanine, tyrosine and tryptophan biosynthesis; One carbon pool by folate; Methane metabolism
